A KEGG organism pathway
Organism: Nannospalax galili (Upper Galilee mountains blind mole rat) (Eukaryotes > Animals > Mammals > Rodents)
The steps and any description are KEGG's general ones. This genome's genes are matched to them by orthology.

[Interactions and regulation (reference wiring, genes placed by orthology)]
Fjx1 inhibits Dchs1/Dchs2.
Llgl1/Llgl2 inhibits Prkci.
Prkci indirectly activates Rassf2/Rassf4.
Rassf2/Rassf4 inhibits Stk3.
Stk3 activates Lats2/Lats1 and Mob1a/Mob1b by phosphorylation.
Lats2/Lats1 inhibits Yap1 by phosphorylation.
Actg1/Actb indirectly inhibits Lats2/Lats1.
Tp63 activates Stk3.
Mapk8/Mapk10/Mapk9 indirectly inhibits Lats2/Lats1.
Nf2 binds Wwc1.
Nf2 activates Sav1.
Wwc1 activates Sav1.
The complex of Yap1 + Tead3 group (Tead3, Tead2, Tead1, 103727593 [TEAD]) induces expression of Ccne1/Ccne2, Myc, Wwc1, Fjx1, Crb2/Crb1 and Wnt1.
Crb2/Crb1 binds Crb2/Crb1.
Limd1/Wtip/Ajuba inhibits Sav1 and Lats2/Lats1.
Llgl1/Llgl2 indirectly inhibits Yap1.
The complex of Tshz2/Tshz3/Tshz1 + Yap1 induces expression of Myc.

[Genes]
Wnt1 (103750567): Wnt family member 1 [K03209]
Ppp2r1b (103733889): protein phosphatase 2 scaffold subunit Abeta [K03456]
Ppp2r1a (103745507): protein phosphatase 2 scaffold subunit Aalpha [K03456]
Pard3 (103745649): par-3 family cell polarity regulator [K04237]
Ppp2r2b (103724526): protein phosphatase 2 regulatory subunit Bbeta [K04354]
Ppp2r2d (103725821): protein phosphatase 2 regulatory subunit Bdelta [K04354]
Ppp2r2a (103732390): protein phosphatase 2 regulatory subunit Balpha [K04354]
Ppp2r2c (103750638): protein phosphatase 2 regulatory subunit Bgamma [K04354]
Myc (103743920): v-myc avian myelocytomatosis viral oncogene homolog [K04377]
Ppp2ca (103729809): protein phosphatase 2 catalytic subunit alpha [K04382; EC 3.1.3.16]
Ppp2cb (103743584): protein phosphatase 2 catalytic subunit beta [K04382; EC 3.1.3.16]
Stk3 (103732823): serine/threonine kinase 3 [K04412]
Mapk8 (103735023): mitogen-activated protein kinase 8 [K04440; EC 2.7.11.24]
Mapk10 (103748972): mitogen-activated protein kinase 10 [K04440; EC 2.7.11.24]
Mapk9 (103749366): mitogen-activated protein kinase 9 [K04440; EC 2.7.11.24]
Smad1 (103729405): mothers against decapentaplegic homolog 1 [K04676]
Rere (103725147): arginine-glutamic acid dipeptide repeats [K05628]
Actg1 (103730387): actin gamma 1 [K05692]
Actb (103748659): actin beta [K05692]
Prkci (103731703): protein kinase C iota [K06069; EC 2.7.11.13]
Pals1 (103749284): membrane palmitoylated protein 5 [K06091]
Pard6b (103735770): par-6 family cell polarity regulator beta [K06093]
Pard6a (103738891): par-6 family cell polarity regulator alpha [K06093]
Pard6g (103746967): par-6 family cell polarity regulator gamma [K06093]
Llgl1 (103724832): LLGL1, scribble cell polarity complex component [K06094]
Llgl2 (103732724): LLGL2, scribble cell polarity complex component [K06094]
Mpdz (103746570): multiple PDZ domain protein [K06095]
Ccne1 (103740830): cyclin E1 [K06626]
Ccne2 (103745830): cyclin E2 [K06626]
Ywhae (103730504): tyrosine 3-monooxygenase/tryptophan 5-monooxygenase activation protein epsilon [K06630]
Mob1a (103727003): MOB kinase activator 1 [K06685]
Mob1b (103730994): MOB kinase activator 1 [K06685]
Lats2 (103726714): large tumor suppressor kinase 2 [K08791; EC 2.7.11.1]
Lats1 (103731913): large tumor suppressor kinase 1 [K08791; EC 2.7.11.1]
Csnk1e (103748588): casein kinase 1 epsilon [K08960; EC 2.7.11.1]
Tshz2 (103735756): teashirt zinc finger homeobox 2 [K09236]
Tshz3 (103741327): teashirt zinc finger homeobox 3 [K09236]
Tshz1 (103748121): teashirt zinc finger homeobox 1 [K09236]
103727593: transcriptional enhancer factor TEF-3 [K09448]
Tead3 (103739729): TEA domain transcription factor 3 [K09448]
Tead2 (103743654): TEA domain transcription factor 2 [K09448]
Tead1 (103750415): TEA domain transcription factor 1 [K09448]
Rassf2 (103736409): Ras association domain-containing protein 2/4 [K09851]
Rassf4 (103745025): Ras association domain-containing protein 2/4 [K09851]
Tp63 (103739334): tumor protein p63 [K10149]
Dlg1 (103738531): discs large MAGUK scaffold protein 1 [K12076]
Scrib (103735277): scribbled planar cell polarity protein [K16175]
Ywhaz (103732836): tyrosine 3-monooxygenase/tryptophan 5-monooxygenase activation protein zeta [K16197]
Ywhaq (103747625): tyrosine 3-monooxygenase/tryptophan 5-monooxygenase activation protein theta [K16197]
Ywhab (103748391): tyrosine 3-monooxygenase/tryptophan 5-monooxygenase activation protein beta [K16197]
Dchs1 (103737569): protocadherin-16/23 [K16507]
Dchs2 (103751031): protocadherin-16/23 [K16507]
Lix1l (103729514): LIX1-like protein [K16673]
Fjx1 (103749506): four-jointed box protein 1 [K16674]
Zdhhc18 (103737131): zinc finger DHHC-type containing 18 [K16675; EC 2.3.1.225]
Zdhhc14 (103739125): zinc finger DHHC-type containing 14 [K16675; EC 2.3.1.225]
Lpp (103739332): lipoma-prefererred partner [K16676]
Crb2 (103726850): protein crumbs [K16681]
Crb1 (103731885): protein crumbs [K16681]
Limd1 (103733159): LIM domains containing 1 [K16682]
Wtip (103739139): Wilms tumor 1 interacting protein [K16682]
Ajuba (103739474): ajuba LIM protein [K16682]
Nf2 (103740462): neurofibromin 2 [K16684]
Wwc1 (103731735): protein KIBRA [K16685]
Sav1 (103731507): scaffold protein salvador [K16686]
Yap1 (103746488): transcriptional coactivator YAP1 [K16687]
Dlg5 (103747437): discs large protein 5 [K24050]

This pathway is Hippo signaling pathway - fly - Nannospalax galili (Upper Galilee mountains blind mole rat).
KEGG pathway ngi04391
Class: Environmental Information Processing > Signal transduction
